# One carbon pool by folate - Paenisporosarcina antarctica
KEGG pathway panc00670
Organism: Paenisporosarcina antarctica (Prokaryotes > Bacteria > Bacilli > Paenisporosarcina)
The steps and any description are KEGG's general ones. This genome's genes are matched to them by orthology.
Class: Metabolism > Metabolism of cofactors and vitamins

## C1-unit interconversion, prokaryotes (module M00140, complete in this genome)
1. Tetrahydrofolate <=> 5,10-Methylenetetrahydrofolate. 5,10-Methylenetetrahydrofolate + Glycine + H2O <=> Tetrahydrofolate + L-Serine (R00945, EC 2.1.2.1). Catalysed by glycine hydroxymethyltransferase: E2636_13485.
2. 5,10-Methylenetetrahydrofolate <=> 5,10-Methenyltetrahydrofolate. 5,10-Methylenetetrahydrofolate + NADP+ <=> 5,10-Methenyltetrahydrofolate + NADPH (R01220, EC 1.5.1.5). Catalysed by methylenetetrahydrofolate dehydrogenase (NADP+) / methenyltetrahydrofolate cyclohydrolase: folD (E2636_07270).
3. 5,10-Methenyltetrahydrofolate <=> 10-Formyltetrahydrofolate. 5,10-Methenyltetrahydrofolate + H2O <=> 10-Formyltetrahydrofolate + H+ (R01655, EC 3.5.4.9). Catalysed by methylenetetrahydrofolate dehydrogenase (NADP+) / methenyltetrahydrofolate cyclohydrolase: folD.
4. 10-Formyltetrahydrofolate <=> Tetrahydrofolate. Tetrahydrofolate + Formate + ATP <=> ADP + Orthophosphate + 10-Formyltetrahydrofolate (R00943, EC 6.3.4.3). Catalysed by formate--tetrahydrofolate ligase: E2636_01420.

## Further reactions
  L-Cystathionine => L-Cysteine. L-Cystathionine + H2O <=> L-Cysteine + Ammonia + 2-Oxobutanoate (R01001, EC 4.4.1.1). Catalysed by cystathionine gamma-lyase / homocysteine desulfhydrase: E2636_04660.
  L-Methionine => S-Adenosyl-L-methionine. Orthophosphate + Diphosphate + S-Adenosyl-L-methionine <=> ATP + L-Methionine + H2O (R00177, EC 2.5.1.6). Catalysed by S-adenosylmethionine synthetase: E2636_05495.
  Tetrahydrofolate <=> 5,10-Methylenetetrahydrofolate. [Protein]-S8-aminomethyldihydrolipoyllysine + Tetrahydrofolate <=> Dihydrolipoylprotein + 5,10-Methylenetetrahydrofolate + Ammonia (R04125, EC 2.1.2.10). Catalysed by glycine cleavage system T protein (aminomethyltransferase): gcvT (E2636_07175).
  5,10-Methylenetetrahydrofolate <=> Dihydrofolate. dUMP + 5,10-Methylenetetrahydrofolate <=> Dihydrofolate + dTMP (R02101, EC 2.1.1.45). Catalysed by thymidylate synthase: E2636_08600.
  Dihydrofolate <=> Tetrahydrofolate. Tetrahydrofolate + NAD+ <=> Dihydrofolate + NADH + H+ (R00936, EC 1.5.1.3). Catalysed by dihydrofolate reductase: E2636_08595.
  Dihydrofolate <=> Tetrahydrofolate. Tetrahydrofolate + NADP+ <=> Dihydrofolate + NADPH + H+ (R00939, EC 1.5.1.3). Catalysed by dihydrofolate reductase: E2636_08595.
  5,10-Methenyltetrahydrofolate => Folinic acid. Folinic acid <=> 5,10-Methenyltetrahydrofolate + H2O (R02300, EC 2.1.2.10). Catalysed by glycine cleavage system T protein (aminomethyltransferase): gcvT.
  Folinic acid => 5,10-Methenyltetrahydrofolate. ATP + Folinic acid + H+ <=> ADP + Orthophosphate + 5,10-Methenyltetrahydrofolate (R02301, EC 6.3.3.2). Catalysed by 5-formyltetrahydrofolate cyclo-ligase: E2636_07105.
  5,10-Methenyltetrahydrofolate => Tetrahydrofolate. 5'-Phosphoribosylglycinamide + 5,10-Methenyltetrahydrofolate + H2O <=> 5'-Phosphoribosyl-N-formylglycinamide + Tetrahydrofolate (R04326, EC 2.1.2.2). Catalysed by phosphoribosylglycinamide formyltransferase 1: purN (E2636_02605).
  10-Formyltetrahydrofolate => Tetrahydrofolate. 10-Formyltetrahydrofolate + H2O <=> Formate + Tetrahydrofolate (R00944, EC 3.5.1.10). Catalysed by formyltetrahydrofolate deformylase: purU (E2636_15350).
  10-Formyltetrahydrofolate <=> Tetrahydrofolate. 10-Formyltetrahydrofolate + 5'-Phosphoribosylglycinamide <=> Tetrahydrofolate + 5'-Phosphoribosyl-N-formylglycinamide (R04325, EC 2.1.2.2). Catalysed by phosphoribosylglycinamide formyltransferase 1: purN.
  10-Formyltetrahydrofolate <=> Tetrahydrofolate. 10-Formyltetrahydrofolate + 1-(5'-Phosphoribosyl)-5-amino-4-imidazolecarboxamide <=> Tetrahydrofolate + 1-(5'-Phosphoribosyl)-5-formamido-4-imidazolecarboxamide (R04560, EC 2.1.2.3). Catalysed by phosphoribosylaminoimidazolecarboxamide formyltransferase / IMP cyclohydrolase: purH (E2636_02610).
  Folate => Tetrahydrofolate. Tetrahydrofolate + 2 NAD+ <=> Folate + 2 NADH + 2 H+ (R00937, EC 1.5.1.3). Catalysed by dihydrofolate reductase: E2636_08595.
  Folate => Tetrahydrofolate. Tetrahydrofolate + 2 NADP+ <=> Folate + 2 NADPH + 2 H+ (R00940, EC 1.5.1.3). Catalysed by dihydrofolate reductase: E2636_08595.
  Folate <=> Dihydrofolate. Dihydrofolate + NAD+ <=> Folate + NADH + H+ (R02235, EC 1.5.1.3). Catalysed by dihydrofolate reductase: E2636_08595.
  Folate <=> Dihydrofolate. Dihydrofolate + NADP+ <=> Folate + NADPH + H+ (R02236, EC 1.5.1.3). Catalysed by dihydrofolate reductase: E2636_08595.

## Other genes on the map
  E2636_07180: aminomethyl-transferring glycine dehydrogenase subunit GcvPA [K00282; EC 1.4.4.2]
  E2636_07185: glycine dehydrogenase subunit 2 [K00283; EC 1.4.4.2]
  lpdA (E2636_07350): dihydrolipoyl dehydrogenase [K00382; EC 1.8.1.4]
  E2636_08180: FAD-dependent oxidoreductase [K00382; EC 1.8.1.4]
  lpdA (E2636_10790): dihydrolipoyl dehydrogenase [K00382; EC 1.8.1.4]
  gcvH (E2636_04990): glycine cleavage system protein GcvH [K02437]

## Modules complete in this genome
  Tetrahydrofolate biosynthesis, GTP => THF (M00126)
  C1-unit interconversion, prokaryotes (M00140)
  Glycine cleavage system (M00621)
